Pathway: Glyoxylate and dicarboxylate metabolism - Mycobacterium antarcticum
KEGG pathway myq00630
Organism: Mycobacterium antarcticum (Prokaryotes > Bacteria > Actinomycetota > Mycolicibacterium)
Genes are placed on KEGG's reference pathway by orthology. The organism may not use every step.
Only part of this genome's gene assignments is listed here.
Class: Metabolism > Carbohydrate metabolism

Glyoxylate cycle (module M00012, complete in this genome)
Step 1: Acetyl-CoA + Oxaloacetate <=> Citrate. Reaction R00351.
Step 2: Citrate <=> cis-Aconitate. Citrate <=> cis-Aconitate + H2O (R01325, EC 4.2.1.3). Catalysed by aconitate hydratase A / 2-methylisocitrate dehydratase: acnA (TUM20985_31370).
Step 3: cis-Aconitate <=> Isocitrate. Isocitrate <=> cis-Aconitate + H2O (R01900, EC 4.2.1.3). Catalysed by aconitate hydratase A / 2-methylisocitrate dehydratase: acnA.
Step 4: Isocitrate => Glyoxylate. Isocitrate <=> Succinate + Glyoxylate (R00479, EC 4.1.3.1). Catalysed by isocitrate/methylisocitrate lyase: aceA_1 (TUM20985_10650), aceA_2 (TUM20985_50740).
Step 5: Acetyl-CoA + Glyoxylate <=> (S)-Malate. (S)-Malate + CoA <=> Acetyl-CoA + H2O + Glyoxylate (R00472, EC 2.3.3.9). Catalysed by malate synthase: glcB (TUM20985_26810).
Step 6: (S)-Malate <=> Oxaloacetate. (S)-Malate + NAD+ <=> Oxaloacetate + NADH + H+ (R00342, EC 1.1.1.37). Catalysed by malate dehydrogenase: mdh (TUM20985_44390).

Further reactions
- (2S)-Ethylmalonyl-CoA <=> (2R)-Ethylmalonyl-CoA (R09979, EC 5.1.99.1). Catalysed by methylmalonyl-CoA/ethylmalonyl-CoA epimerase: mce (TUM20985_15450).
- Propanoyl-CoA => (S)-Methylmalonyl-CoA. ATP + Propanoyl-CoA + HCO3- <=> ADP + Orthophosphate + (S)-Methylmalonyl-CoA (R01859, EC 6.4.1.3). Catalysed by acetyl-CoA/propionyl-CoA carboxylase carboxyl transferase subunit: accD6 (TUM20985_20820).
- (S)-Methylmalonyl-CoA => (R)-Methylmalonyl-CoA. (R)-Methylmalonyl-CoA <=> (S)-Methylmalonyl-CoA (R02765, EC 5.1.99.1). Catalysed by methylmalonyl-CoA/ethylmalonyl-CoA epimerase: mce.
- Glycolate + Oxygen <=> Glyoxylate + Hydrogen peroxide (R00475, EC 1.1.3.15). Catalysed by glycolate dehydrogenase FAD-linked subunit: glcD (TUM20985_57640); glycolate dehydrogenase FAD-binding subunit: glcE (TUM20985_57650); glycolate dehydrogenase iron-sulfur subunit: glcF (TUM20985_57660).
- Hydrogen peroxide => Oxygen. 2 Hydrogen peroxide <=> Oxygen + 2 H2O (R00009, EC 1.11.1.6). Catalysed by catalase: katA (TUM20985_04610).
- Glycine => L-Serine. 5,10-Methylenetetrahydrofolate + Glycine + H2O <=> Tetrahydrofolate + L-Serine (R00945, EC 2.1.2.1). Catalysed by glycine hydroxymethyltransferase: glyA (TUM20985_12390).
- Glycine => Ammonia. Glycine + Tetrahydrofolate + NAD+ <=> 5,10-Methylenetetrahydrofolate + Ammonia + CO2 + NADH + H+ (R01221, EC 1.4.1.27). Catalysed by glycine cleavage system P protein (glycine dehydrogenase): gcvP (TUM20985_26840); dihydrolipoyl dehydrogenase: lpdA (TUM20985_50790); glycine cleavage system T protein (aminomethyltransferase): gcvT (TUM20985_21950); glycine cleavage system H protein: gcvH (TUM20985_26890).
- Glyoxylate => 2-Hydroxy-3-oxopropanoate. 2 Glyoxylate <=> 2-Hydroxy-3-oxopropanoate + CO2 (R00013, EC 4.1.1.47). Catalysed by tartronate-semialdehyde synthase: gcl (TUM20985_57600).
- 2-Oxoglutarate + Glyoxylate => 2-Hydroxy-3-oxoadipate. 2-Hydroxy-3-oxoadipate + CO2 <=> 2-Oxoglutarate + Glyoxylate (R00474, EC 2.2.1.5). Catalysed by multifunctional 2-oxoglutarate metabolism enzyme: kgd (TUM20985_13970).
- Glycolate => Glyoxylate. Glycolate + Acceptor <=> Glyoxylate + Reduced acceptor (R00476, EC 1.1.99.14). Catalysed by glycolate dehydrogenase FAD-linked subunit: glcD; glycolate dehydrogenase FAD-binding subunit: glcE; glycolate dehydrogenase iron-sulfur subunit: glcF.
- L-Glutamate => L-Glutamine. ATP + L-Glutamate + Ammonia <=> ADP + Orthophosphate + L-Glutamine (R00253, EC 6.3.1.2). Catalysed by glutamine synthetase: TUM20985_36090.
- Hydroxypyruvate <=> 2-Hydroxy-3-oxopropanoate (R01394, EC 5.3.1.22). Catalysed by hydroxypyruvate isomerase: TUM20985_18720, gip (TUM20985_57620).
- D-Glycerate <=> 2-Hydroxy-3-oxopropanoate. D-Glycerate + NAD+ <=> 2-Hydroxy-3-oxopropanoate + NADH + H+ (R01745, EC 1.1.1.60). Catalysed by 2-hydroxy-3-oxopropionate reductase: garR (TUM20985_57610).
- D-Glycerate <=> 2-Hydroxy-3-oxopropanoate. D-Glycerate + NADP+ <=> 2-Hydroxy-3-oxopropanoate + NADPH + H+ (R01747, EC 1.1.1.60). Catalysed by 2-hydroxy-3-oxopropionate reductase: garR.
- N-Formylderivatives => Formate. 10-Formyltetrahydrofolate + H2O <=> Formate + Tetrahydrofolate (R00944, EC 3.5.1.10). Catalysed by formyltetrahydrofolate deformylase: purU (TUM20985_21540).

Modules complete in this genome
- Glyoxylate cycle (M00012)
- Glycine cleavage system (M00621)
